Short day regulated expression of florigens

Organism: Capsicum annuum
Source: Plant Reactome R-CAN-8934108; GO: inflorescence development (GO:0010229)

Inferred computationally, by protein orthology, from the curated rice pathway; names of forms and residue numbers follow that pathway's proteins.

Part of: Inflorescence development

Steps, following the curated links (steps without a link are placed after those that make their inputs):

1. Expression of Hd1 under short day photoperiod
Outputs: Homologues of Hd1
Takes place in: nucleoplasm
Where:
  Homologues of Hd1 = any of T459_06789, T459_06791, LOC107860382
Next: step 2

2. Expression of Ghd8 under short day photoperiod
Outputs: T459_30145
Takes place in: nucleoplasm
Activators (+): Homologues of Hd1

3. Expression of COL13
Outputs: T459_08371
Takes place in: nucleoplasm
Activators (+): Homologues of PfrB
Where:
  Homologues of PfrB = any of T459_15177, T459_02127

4. Formation of LC2:VIL2 complex
Reaction: LOC107876538 + LOC107870734 => LC2:VIL2
Takes place in: nucleoplasm
Where:
  LC2:VIL2 = complex of LOC107876538, LOC107870734

Participating genes (9): LOC107860382, LOC107870734, LOC107876538, T459_02127, T459_06789, T459_06791, T459_08371, T459_15177, T459_30145